Organism: Malus domestica
Source: MapMan bin assignment (PLAZA 5.0)

Genes assigned to this bin (1):
- MD04G1018600

MapMan bin: RNA processing > organelle machinery > RNA modification > C-to-U RNA editing > PPR-type RNA editing factor activities > RNA editing factor (MEF35)
Identifier: 16.11.3.3.4.25
Parent bin: RNA processing > organelle machinery > RNA modification > C-to-U RNA editing > PPR-type RNA editing factor activities
